Propanoyl-CoA degradation in Mycolicibacterium poriferae

Class: Metabolic intermediate metabolism. Proteins placed by automatic annotation (unreviewed entries).

Sub-pathway: succinyl-CoA from propanoyl-CoA
Step 3 of 3: methylmalonyl-CoA mutase (EC 5.4.99.2). Genes: mutA (MPOR_30750, A0A6N4VC79)
  (R)-methylmalonyl-CoA = succinyl-CoA [RHEA:22888]
